Trichoderma asperelloides T203 v1.0 (Triasper1)

Carbohydrate-active enzymes of this genome, by CAZy family (JGI protein ids).
Taxonomy ID: 702382
Lineage: cellular organisms; Eukaryota; Opisthokonta; Fungi; Dikarya; Ascomycota; saccharomyceta; Pezizomycotina; leotiomyceta; sordariomyceta; Sordariomycetes; Hypocreomycetidae; Hypocreales; Hypocreaceae; Trichoderma
PMID: 35175124
Glycoside Hydrolases (GH) in 275 proteins; GlycosylTransferases (GT) in 101 proteins; Polysaccharide Lyases (PL) in 9 proteins; Carbohydrate Esterases (CE) in 18 proteins; Auxiliary Activitys (AA) in 34 proteins; Carbohydrate-Binding Modules (CBM) in 68 proteins

GH1
  137603
  161700
  123289
GH2
  169927
  152802
  160418
  154847
  143687
  157434
  46429
  165042
  165705
GH3
  130148
  167282
  172139
  164705
  164935
  163631
  166402
  65439
  129350
  134293
  168957
  147030
  166401
  163750
  138809
  155213
  169887
GH5
  171725
  151147
  167120
  133762
  153925
  124512
  151196
  172107
  145668
  130646
GH5+CBM1
  145173
GH7+CBM1
  150948
  167878
GH10
  144662
  141092
  162898
GH11
  166731
  170373
  158962
GH11+CBM1
  164766
GH12
  162135
  155064
  60018
GH13
  167900
  93889
  144034
GH13+CBM20
  165034
GH13+GH133
  82155
GH15
  12751
GH15+CBM20
  152954
  165107
GH16
  149796
  153535
  164256
  10165
  130856
  169772
  161319
  164106
  454
  129306
  160089
  160989
  129198
  140440
  37362
  131720
GH17
  131932
  128195
  135582
  129358
  164293
  151550
GH18
  133236
  159737
  165672
  68777
  159302
  168500
  170571
  130931
  171496
  163751
  160525
  146009
  79523
  166959
  166612
  129394
  78474
  150357
GH18+CBM1
  127584
  144612
  172376
  148701
  161251
GH20
  133469
  83644
  169308
GH25
  144505
GH27
  156902
  143782
  171582
  165041
  170621
  162040
  155936
  171664
GH27+CBM35
  152125
GH28
  166405
  167118
  165019
  169953
  150099
GH30
  161824
  117027
  159366
  144297
  170789
GH31
  100399
  161380
  141869
  170597
  165069
  161255
  77382
  76200
GH32
  170671
  167897
GH35
  163389
GH36
  152792
  162373
GH37
  166098
  123621
GH38
  1136
GH39+GH127
  152117
GH43
  163063
GH43+CBM35
  162147
GH43+CBM6
  149575
GH43+CBM66
  126026
GH43+CBM91
  161780
GH45+CBM1
  168884
GH47
  171490
  128271
  137140
  140808
  12286
  117443
  138400
  134052
GH47+AA12
  155519
GH51
  161228
GH54+CBM42
  164314
  163707
GH55
  166459
  167429
  165109
  171708
  131822
  168450
  165943
  163128
GH62
  166245
GH62+CBM1
  169006
GH63
  133296
GH64
  160644
  170081
  160829
GH65
  155809
  167097
GH67
  167193
  161202
GH71
  171362
  161389
GH71+CBM24+CBM24
  164316
  164756
GH72
  126094
  102755
  112802
GH72+CBM43
  117817
  116878
GH74+CBM1
  169932
GH75
  147808
  164362
  167858
  168886
  164052
GH76
  119125
  152633
  132107
  134679
  163655
  138337
  135791
GH78
  162278
  164690
  167893
  158183
GH79
  164691
  169424
  161529
  160838
GH81
  154802
GH81+CBM92
  166014
GH88
  170603
GH89
  160392
GH92
  142294
  169409
  156000
  161764
  170140
  161524
  165277
  169670
GH93
  163345
  168849
GH95
  170340
  169613
  171653
  170124
GH105
  169417
GH114
  153115
GH115
  131180
GH125
  147845
  143822
GH128
  158301
  123938
  145293
  143118
  126706
GH132
  122188
  34390
GH142+CBMnc
  170464
GH152
  172058
GH154
  167654
  170606
GH195
  154311
  167862
  155247
GHnc
  166714
  166592
  148347
  157243
  164734
  159158
  166888
  164923
  158960
  135163
  142918
  156574
  46217
  143804
GT1
  103419
  119501
  136718
  165425
  44978
  21132
  124254
  169325
  137534
GT2
  137181
  153308
  154634
  138552
  126180
  155155
  131577
  124492
  148065
  148575
  140483
  143595
  165243
  55354
GT3
  132206
GT4
  164055
  124238
  127544
  145146
  124452
GT8
  108528
  170046
  154243
GT15
  98544
  142332
  128787
  163866
GT17
  166094
GT20
  81192
  107621
  166327
  155043
  153036
GT21
  131570
GT22
  152144
  26737
  136811
  144032
GT24
  47150
GT31
  162970
  135017
  95440
GT32
  126495
  70483
  128736
  125226
  125707
  135155
  36533
  133009
GT33
  89911
GT34
  122548
  124557
GT35
  89705
GT39
  125513
  138389
  59584
GT41
  154222
GT48
  154109
GT50
  28398
GT57
  63930
  135923
GT58
  152268
GT59
  82545
GT62
  736
  152664
  145417
GT64
  152316
  136702
GT66
  3826
GT69
  129069
  138388
  134843
  121098
GT71
  134863
GT76
  158062
GT90
  45317
  112614
  136164
  168405
  130914
  131281
  163679
GTnc
  131576
  57234
  138350
  164505
  140572
  123031
  139211
  160369
  139312
PL1
  155227
PL7
  172346
  88312
  164364
PL8
  164054
PL20
  160563
  150296
PL38
  170619
  44151
CE1
  151754
CE1+CBM1
  159386
CE4
  141126
CE5
  151374
  155427
  127454
  165933
CE5+CBM1
  155087
CE8
  163282
  148799
  166403
CE9
  134294
CE15
  159160
CE16
  165674
  158152
  165978
AA1
  124872
  169996
  8828
  166574
  123019
  166788
  170656
  151715
  157612
  129299
AA2
  153496
AA3
  170774
  135934
  170660
  155709
  129274
  171634
  165166
  167860
  169030
  123713
  170705
  163316
AA5
  122882
AA6
  136181
AA9
  163153
  148569
AA9+CBM1
  151036
AA11
  138511
  23126
  149325
AA14
  164746
  161397
CBM1
  163136
  163397
CBM1+GH5
  169427
  164860
CBM1+GH6
  169415
CBM18+CBM18+CBM18
  166462
CBM18+CBM18+GH18
  170854
  164667
  154941
CBM18+CE4+CBM18
  167861
CBM18+CE4+CBM18+CBM18
  169594
CBM18+GH16
  128817
CBM18+GH18
  151423
CBM21
  135316
CBM48
  127245
  98741
CBM48+GH13
  132753
CBM50
  123771
  130609
CBM50+CBM18+CBM18+CBM18+CBM18
  170856
CBM50+CBM18+GH18
  150253
  162258
CBM50+CBM50
  165946
  4769
CBM50+CBM50+CBM50
  159738
  154293
CBM50+CBM50+CBM50+CBM66+CBM66
  141175
CBM50+CBM50+CBM66+CBM66
  159437
CBMnc
  159822
  167875
  164030
  164286